Citrate cycle (TCA cycle) - Robertmurraya phoenicis
KEGG pathway rpho00020
Organism: Robertmurraya phoenicis (Prokaryotes > Bacteria > Bacilli > Robertmurraya)
Derived from the reference map by orthology, which does not show that the pathway is active here.
Only part of this genome's gene assignments is listed here.
Class: Metabolism > Carbohydrate metabolism

The citrate cycle (TCA cycle, Krebs cycle) is an important aerobic pathway for the final steps of the oxidation of carbohydrates and fatty acids. The cycle starts with acetyl-CoA, the activated form of acetate, derived from glycolysis and pyruvate oxidation for carbohydrates and from beta oxidation of fatty acids. The two-carbon acetyl group in acetyl-CoA is transferred to the four-carbon compound of oxaloacetate to form the six-carbon compound of citrate. In a series of reactions two carbons in citrate are oxidized to CO2 and the reaction pathway supplies NADH for use in the oxidative phosphorylation and other metabolic processes. The pathway also supplies important precursor metabolites including 2-oxoglutarate. At the end of the cycle the remaining four-carbon part is transformed back to oxaloacetate. According to the genome sequence data, many organisms seem to lack genes for the full cycle, but contain genes for specific segments.

Citrate cycle, first carbon oxidation, oxaloacetate => 2-oxoglutarate (module M00010, complete in this genome)
Step 1: Oxaloacetate + Acetyl-CoA <=> Citrate. Citrate + CoA <=> Acetyl-CoA + H2O + Oxaloacetate (R00351, EC 2.3.3.5). Catalysed by 2-methylcitrate synthase: citZ (AA0X71_06545).
Step 2: Citrate <=> Isocitrate. Reaction R01325 then R01900 or R01324.
Step 3: Isocitrate => 2-Oxoglutarate. Isocitrate + NADP+ <=> Oxalosuccinate + NADPH + H+ (R01899, EC 1.1.1.42). Catalysed by isocitrate dehydrogenase: icd (AA0X71_06550). Then: Oxalosuccinate <=> 2-Oxoglutarate + CO2 (R00268, EC 1.1.1.42). Catalysed by isocitrate dehydrogenase: icd. Alternatively: Isocitrate + NADP+ <=> 2-Oxoglutarate + CO2 + NADPH + H+ (R00267, EC 1.1.1.42). Catalysed by isocitrate dehydrogenase: icd.

Further reactions
- Enzyme N6-(dihydrolipoyl)lysine <=> Enzyme N6-(lipoyl)lysine. Enzyme N6-(dihydrolipoyl)lysine + NAD+ <=> Enzyme N6-(lipoyl)lysine + NADH + H+ (R07618, EC 1.8.1.4). Catalysed by dihydrolipoyl dehydrogenase: lpdA (AA0X71_08515), lpdA (AA0X71_15200).
- Succinyl-CoA <=> Succinate. ATP + Succinate + CoA <=> ADP + Orthophosphate + Succinyl-CoA (R00405, EC 6.2.1.5). Catalysed by succinyl-CoA synthetase alpha subunit: sucD (AA0X71_14455); succinyl-CoA synthetase beta subunit: sucC (AA0X71_14460).
- Succinate <=> Fumarate. Quinone + Succinate <=> Hydroquinone + Fumarate (R02164, EC 1.3.5.1). Catalysed by succinate dehydrogenase iron-sulfur subunit: sdhB (AA0X71_06970).
- Pyruvate => Oxaloacetate. ATP + Pyruvate + HCO3- <=> ADP + Orthophosphate + Oxaloacetate (R00344, EC 6.4.1.1). Catalysed by pyruvate carboxylase: pyc (AA0X71_15085).

Modules complete in this genome
- Citrate cycle, first carbon oxidation, oxaloacetate => 2-oxoglutarate (M00010)
